# Virion - Flavivirus and Alphavirus - Chamaea fasciata (wrentit)
KEGG pathway cfai03264
Organism: Chamaea fasciata (wrentit) (Eukaryotes > Animals > Birds > Passeriformes)
The steps and any description are KEGG's general ones. This genome's genes are matched to them by orthology.
Only part of this genome's gene assignments is listed here.
Class: Genetic Information Processing > Information processing in viruses

Genes:
  TYRO3 (136292408): TYRO3 protein tyrosine kinase 3 [K05116; EC 2.7.10.1]
